L-glutamine degradation I

Organism: Oryza nivara
Source: OnivaraCyc enzyme list, placed on PMN pathways by enzyme name (computationally predicted pathway/genome database)

Steps:
1. L-glutamine + H2O => L-glutamate + ammonia + H+ (EC 3.5.1.38, 3.5.1.2; GLUTAMIN-RXN)
   enzyme: glutaminase, encoded by ONIVA06G11720, ONIVA06G12230, ONIVA05G28610, ONIVA12G08950, ONIVA05G28220, ONIVA05G28330, ONIVA05G28400, ONIVA05G26420, ONIVA01G30520, ONIVA01G28240, ONIVA05G17000, ONIVA01G25960, ONIVA11G23390, ONIVA12G14990, ONIVA11G15720, ONIVA11G15070, ONIVA01G22550, ONIVA01G22820, ONIVA10G03980, ONIVA10G00080, ONIVA01G16600, ONIVA01G16610, ONIVA04G02470, ONIVA04G02490, ONIVA04G02520, ONIVA08G11390, ONIVA03G28760, ONIVA08G06700, ONIVA07G25910, ONIVA07G24680, ONIVA07G21370, ONIVA03G14790, ONIVA03G11710, ONIVA07G01680, ONIVA02G32390

Genes (35): ONIVA06G11720, ONIVA06G12230, ONIVA05G28610, ONIVA12G08950, ONIVA05G28220, ONIVA05G28330, ONIVA05G28400, ONIVA05G26420, ONIVA01G30520, ONIVA01G28240, ONIVA05G17000, ONIVA01G25960, ONIVA11G23390, ONIVA12G14990, ONIVA11G15720, ONIVA11G15070, ONIVA01G22550, ONIVA01G22820, ONIVA10G03980, ONIVA10G00080, ONIVA01G16600, ONIVA01G16610, ONIVA04G02470, ONIVA04G02490, ONIVA04G02520, ONIVA08G11390, ONIVA03G28760, ONIVA08G06700, ONIVA07G25910, ONIVA07G24680, ONIVA07G21370, ONIVA03G14790, ONIVA03G11710, ONIVA07G01680, ONIVA02G32390

Identifier: GLUTAMINDEG-PWY
Pathway class: L-glutamine Degradation
Linked pathways: L-glutamate -> L-glutamate degradation II
Evidence in the reference record: experimental

Summary (from the reference record of this pathway):
General Background

L-glutamine is the amino group donor for many cellular biosynthetic reactions and serves as a storage reservoir of ammonia, playing an important role in nitrogen metabolism. In eukaryotes, L-glutamine is converted to L-glutamate by glutaminase, the enzyme responsible for L-glutamine catabolism. In plants, bacteria, and archaea, L-glutamine can also be converted to L-glutamate by the reversible glutamate synthase reaction, also known as GOGAT for glutamine: α-oxoglutarate aminotransferase (see pathway glutamine degradation II). [Voet04, Gottschalk86]

About This Pathway

Wild-type Escherichia coli K-12 grows only poorly on L-glutamine as the sole source of carbon, although mutants that gain the ability to utilize L-glutamine can be isolated easily [PMID 6115851]. In contrast, L-glutamine supports rapid growth as the sole source of nitrogen, although growth is biphasic with a transition in mid-log phase [PMID 12218022]. No mutants unable to utilize L-glutamine as the sole source of nitrogen have been identified.

Two enzymes able to degrade L-glutamine, glutaminase and glutaminase B, were purified from Escherichia coli B; no mutants were identified at the time, and thus the identity of the genes encoding them has not been established. Recently, two genes encoding glutaminases with properties resembling those of glutaminase A and B have been identified in Escherichia coli K-12 [PMID 18459799]. Reviewed in Reitzer, L., Catabolism of Amino Acids and Related Compounds, Module 3.4.7 [ECOSAL].
